Organism: Mesobacillus jeotgali SBJS01, genome GCF_014856545.2 (Bacilli); 10 of 16 orthologous groups of one pathway present.

- RpoA, DNA-directed RNA polymerase, alpha subunit/40 kD subunit (COG0202): FOF60_RS00805 (WP_192472769.1, 314 aa)
- RpoB, DNA-directed RNA polymerase, beta subunit/140 kD subunit (COG0085): FOF60_RS00630 (WP_192472785.1, 1186 aa)
- RpoC, DNA-directed RNA polymerase, beta' subunit/160 kD subunit (COG0086): FOF60_RS00635 (WP_192472784.1, 1200 aa)
- RpoD, DNA-directed RNA polymerase, sigma subunit (sigma70/sigma32) (COG0568): FOF60_RS17325 (WP_192470854.1, 376 aa)
- RpoE, DNA-directed RNA polymerase specialized sigma subunit, sigma24 family (COG1595): FOF60_RS00585 (WP_192472791.1, 216 aa), FOF60_RS00995 (WP_167834292.1, 187 aa), FOF60_RS01075 (WP_192472888.1, 183 aa), FOF60_RS01505 (WP_192473132.1, 182 aa), FOF60_RS02490 (WP_192473217.1, 684 aa), FOF60_RS03045 (WP_225649774.1, 185 aa), FOF60_RS03120 (WP_225649773.1, 684 aa), FOF60_RS03860 (WP_192469686.1, 181 aa), FOF60_RS05775 (WP_192472851.1, 183 aa), FOF60_RS07365 (WP_192472636.1, 175 aa), FOF60_RS09515 (WP_192471259.1, 165 aa), FOF60_RS09645 (WP_192471283.1, 183 aa), FOF60_RS10075 (WP_192471361.1, 221 aa), FOF60_RS10355 (WP_192473788.1, 178 aa), FOF60_RS10415 (WP_192472401.1, 192 aa), FOF60_RS11675 (WP_192471182.1, 174 aa), FOF60_RS12160 (WP_225650010.1, 164 aa), FOF60_RS12920 (WP_192472128.1, 175 aa), FOF60_RS13865 (WP_225650103.1, 173 aa), FOF60_RS14205 (WP_225650137.1, 174 aa), FOF60_RS16295 (WP_192470640.1, 183 aa), FOF60_RS16560 (WP_192470686.1, 173 aa), FOF60_RS20435 (WP_192472610.1, 185 aa), FOF60_RS22010 (WP_192473613.1, 163 aa), FOF60_RS23905 (WP_192472000.1, 177 aa)
- RpoE, DNA-directed RNA polymerase, delta subunit (COG3343): FOF60_RS23450 (WP_192471830.1, 189 aa)
- RpoEps, DNA-dependent RNA polymerase auxiliary subunit epsilon (COG5503): FOF60_RS07855 (WP_192470194.1, 70 aa)
- RpoN, DNA-directed RNA polymerase specialized sigma subunit, sigma54 homolog (COG1508): FOF60_RS21255 (WP_192470053.1, 447 aa)
- RpoZ, DNA-directed RNA polymerase, subunit K/omega (COG1758): FOF60_RS08475 (WP_041965989.1, 74 aa)
- FliA, DNA-directed RNA polymerase specialized sigma subunit (COG1191): FOF60_RS01245 (WP_192472917.1, 264 aa), FOF60_RS07465 (WP_192472656.1, 248 aa), FOF60_RS08865 (WP_192470357.1, 253 aa), FOF60_RS21130 (WP_192470073.1, 237 aa)
Not found in this genome: RpoF (COG1460), RPB5 (COG2012), RPB7 (COG1095), RPB9 (COG1594), RPB11 (COG1761), RPC10 (COG1996)

Pathway or system: RNA polymerase.
